Organism: Glycine max. Proteins placed by automatic annotation (unreviewed entries).

Sub-pathway: protein N(6)-(lipoyl)lysine from octanoyl-[acyl-carrier-protein]
Step 1 of 2: lipoyl(octanoyl) transferase (EC 2.3.1.181). Genes: GLYMA_18G099900 (K7MQZ9)
  octanoyl-[ACP] + L-lysyl-[protein] = N(6)-octanoyl-L-lysyl-[protein] + holo-[ACP] + H(+) [RHEA:17665]
Step 2 of 2: lipoyl synthase (EC 2.8.1.8). Genes: LOC100775835 (A0A0R0HEM4), LIP1P (A0A0R0I032), LOC100789911 (A0A0R4J536), LOC100802588 (A0A0R4J646)
  [[Fe-S] cluster scaffold protein carrying a second [4Fe-4S](2+) cluster] + N(6)-octanoyl-L-lysyl-[protein] + 2 oxidized [2Fe-2S]-[ferredoxin] + 2 S-adenosyl-L-methionine + 4 H(+) = [[Fe-S] cluster scaffold protein] + N(6)-[(R)-dihydrolipoyl]-L-lysyl-[protein] + 4 Fe(3+) + 2 hydrogen sulfide + 2 5'-deoxyadenosine + 2 L-methionine + 2 reduced [2Fe-2S]-[ferredoxin] [RHEA:16585]

Not placed at a step:
Other members. Genes: LOC100802770 (I1JTE5), GLYMA_10G256700 (I1LED9), LOC100818934 (I1NG32)

Pathway: protein lipoylation via endogenous pathway (protein modification) in Glycine max.
